Hydrogen sulfide biosynthesis in Baudoinia panamericana UAMH 10762

Class: Sulfur metabolism. Proteins placed by automatic annotation (unreviewed entries).

Sub-pathway: sulfite from sulfate
Step 1 of 3: sulfate adenylyltransferase (EC 2.7.7.4); adenylyl-sulfate kinase (EC 2.7.1.25). Genes: MET3 (BAUCODRAFT_22883, M2MMY7)
  sulfate + ATP + H(+) = adenosine 5'-phosphosulfate + diphosphate [RHEA:18133]
  adenosine 5'-phosphosulfate + ATP = 3'-phosphoadenylyl sulfate + ADP + H(+) [RHEA:24152]
Step 2 of 3: adenylyl-sulfate kinase (EC 2.7.1.25). Genes: BAUCODRAFT_128244 (M2NQG8)
  adenosine 5'-phosphosulfate + ATP = 3'-phosphoadenylyl sulfate + ADP + H(+) [RHEA:24152]
